Organism: Rattus norvegicus (translated from human by orthology)

Regulation collected from pathway and interaction resources:
Ncf1 (Neutrophil cytosolic factor 1) activates [this gene product] [HINT, HPRD, IntAct, Lit-BM-17, SIGNOR, SPIKE, Wang; PMID 12056906, 16326715, 17803994, 7938008, 11893732, 9121467, 12672956]
A0A8I5Y5L2 activates [this gene product] [HPRD, KEGG, SPIKE, Wang; PMID 10486263, 16189514]
A0A8I6GJU4 acts on [this gene product] [ACSN, NetPath; PMID 12440767, 19641494]
Rfk acts on [this gene product] [ACSN, NetPath; PMID 12440767, 19641494]
Rfk-ps3 acts on [this gene product] [ACSN, NetPath; PMID 12440767, 19641494]
Prkca activates [this gene product] [HPRD, PhosphoSite, SIGNOR, iPTMnet; PMID 19948736]
Prkcd activates [this gene product] [HPRD, PhosphoSite, SIGNOR, iPTMnet; PMID 19948736]
Signalling regulators without a cited paper, each activates [this gene product]: Vcam1 [Wang]
Phosphorylation at Thr147 by Prkcd [HPRD, PhosphoSite, SIGNOR; PMID 19948736]; Prkca [HPRD, PhosphoSite, SIGNOR; PMID 19948736]
Binding partners, no direction known: A6IVE4 [HPRD, Wang; PMID 15322091]; Cybb [BioGRID, HINT, HPRD, KEGG, SPIKE, Wang; PMID 36122532, 11893732, 33961781, 36241643, 36413210, 38355798, 7938008, 16189514]; Ncf2 [BioGRID, HPRD, SPIKE, Wang; PMID 11917128, 11248021, 11893732, 16189514]; Ncf4 [HPRD, SPIKE, Wang; PMID 11893732, 17803994]; Noxo1 [HINT, IntAct; PMID 16460309, 17126813, 35031518]

Target: Cyba
Identifier: Q62737
Protein name: Cytochrome b-245 light chain